One subsystem of AGORA2 Alcaligenes faecalis ZD02, a genome-scale metabolic model of Alcaligenes faecalis ZD02, version 2.01: 18 reactions and 31 genes.

- (R)-3-hydroxybutanoyl-CoA(4-) + NADP+ ⇌ Acetoacetyl-CoA + H+ + NADPH in the cytosol. (R)-3-Hydroxybutanoyl-CoA:NADP+ oxidoreductase, encoded by Alcaligenes_faecalis_ZD02__.RAST.CDS.884 or Alcaligenes_faecalis_ZD02__.RAST.CDS.1065.
- Formamide + H2O → Formate + Ammonium in the cytosol. formamidase (EC 3.5.1.49), no gene assigned.
- Formate + NAD+ → CO2 + NADH in the cytosol. Formate Dehydrogenase (EC 1.2.1.2), encoded by Alcaligenes_faecalis_ZD02__.RAST.CDS.2538 or (Alcaligenes_faecalis_ZD02__.RAST.CDS.2541 or Alcaligenes_faecalis_ZD02__.RAST.CDS.2540 or Alcaligenes_faecalis_ZD02__.RAST.CDS.835) or Alcaligenes_faecalis_ZD02__.RAST.CDS.837 or (Alcaligenes_faecalis_ZD02__.RAST.CDS.2539 or Alcaligenes_faecalis_ZD02__.RAST.CDS.836) or Alcaligenes_faecalis_ZD02__.RAST.CDS.1475.
- 2-Oxoglutarate + Reduced ferredoxin + L-glutamine → Oxidized ferredoxin + 2 L-glutamate in the cytosol. glu-L[c]:ferredoxin oxidoreductase (transaminating), encoded by Alcaligenes_faecalis_ZD02__.RAST.CDS.3264.
- CoA + H+ + L-malate ⇌ Acetyl-CoA + glyoxylate + H2O in the cytosol. Glyoxylate synthase, reversible (EC 2.3.3.9), encoded by Alcaligenes_faecalis_ZD02__.RAST.CDS.2029.
- 2 glyoxylate + H+ → 2-Hydroxy-3-oxopropanoate + CO2 in the cytosol. glyoxalate carboligase (EC 4.1.1.47), encoded by Alcaligenes_faecalis_ZD02__.RAST.CDS.1573.
- 3-hydroxypyruvate ⇌ 2-Hydroxy-3-oxopropanoate in the cytosol. hydroxypyruvate isomerase (EC 5.3.1.22), encoded by Alcaligenes_faecalis_ZD02__.RAST.CDS.1574 or Alcaligenes_faecalis_ZD02__.RAST.CDS.2425.
- 2-Hydroxy-3-oxopropanoate + H+ + NADH → D-glycerate + NAD+ in the cytosol. tartronate semialdehyde reductase irreversible, encoded by Alcaligenes_faecalis_ZD02__.RAST.CDS.3066 or Alcaligenes_faecalis_ZD02__.RAST.CDS.608 or Alcaligenes_faecalis_ZD02__.RAST.CDS.2424 or Alcaligenes_faecalis_ZD02__.RAST.CDS.1575.
- H+ + L-tartrate ⇌ CO2 + D-glycerate in the cytosol. (R,R)-tartrate carboxy-lyase (D-glycerate-forming) (EC 4.1.1.73), encoded by Alcaligenes_faecalis_ZD02__.RAST.CDS.593 and Alcaligenes_faecalis_ZD02__.RAST.CDS.593.
- 2-Hydroxy-3-oxopropanoate + H+ + NADPH ⇌ D-glycerate + NADP+ in the cytosol. tartronate semialdehyde reductase, NADP (EC 1.1.1.60), encoded by Alcaligenes_faecalis_ZD02__.RAST.CDS.2424 or Alcaligenes_faecalis_ZD02__.RAST.CDS.1575 or Alcaligenes_faecalis_ZD02__.RAST.CDS.608 or Alcaligenes_faecalis_ZD02__.RAST.CDS.3066.
- glyoxylate + H2O + NAD+ → 2 H+ + NADH + oxalate(2-) in the cytosol. Glyoxylate Oxidase, encoded by Alcaligenes_faecalis_ZD02__.RAST.CDS.1796 or Alcaligenes_faecalis_ZD02__.RAST.CDS.3827 or Alcaligenes_faecalis_ZD02__.RAST.CDS.569 or Alcaligenes_faecalis_ZD02__.RAST.CDS.1126 or Alcaligenes_faecalis_ZD02__.RAST.CDS.2647 or Alcaligenes_faecalis_ZD02__.RAST.CDS.1290 or Alcaligenes_faecalis_ZD02__.RAST.CDS.1404.
- 2-phosphonatoglycolate(3-) + H2O → glycolate + phosphate in the cytosol. Phosphoglycolate Phosphatase (EC 3.1.3.18), encoded by Alcaligenes_faecalis_ZD02__.RAST.CDS.1871.
- glycolate + O2 → glyoxylate + Hydrogen peroxide in the cytosol. Glycolate oxidase (EC 1.1.3.15), encoded by Alcaligenes_faecalis_ZD02__.RAST.CDS.3085 and unknown gene.
- glycolate + Ubiquinone-8 → glyoxylate + Ubiquinol-8 in the cytosol. Glycolate oxidase (EC 1.1.3.15), encoded by Alcaligenes_faecalis_ZD02__.RAST.CDS.3085 and Alcaligenes_faecalis_ZD02__.RAST.CDS.3087 and Alcaligenes_faecalis_ZD02__.RAST.CDS.3086.
- glycolate + Menaquinone 8 → glyoxylate + Menaquinol 8 in the cytosol. Glycolate oxidase (EC 1.1.3.15), encoded by Alcaligenes_faecalis_ZD02__.RAST.CDS.3086 and Alcaligenes_faecalis_ZD02__.RAST.CDS.3087 and Alcaligenes_faecalis_ZD02__.RAST.CDS.3085.
- 2-Demethylmenaquinone 8 + glycolate → 2-Demethylmenaquinol 8 + glyoxylate in the cytosol. Glycolate oxidase (EC 1.1.3.15), encoded by Alcaligenes_faecalis_ZD02__.RAST.CDS.3086 and Alcaligenes_faecalis_ZD02__.RAST.CDS.3087 and Alcaligenes_faecalis_ZD02__.RAST.CDS.3085.
- NAD+ + L-tartrate ⇌ H+ + NADH + Oxaloglycolate in the cytosol. tartrate dehydrogenase (EC 1.1.1.93), encoded by Alcaligenes_faecalis_ZD02__.RAST.CDS.593 and Alcaligenes_faecalis_ZD02__.RAST.CDS.593.
- NAD+ + meso-Tartrate ⇌ H+ + NADH + Oxaloglycolate in the cytosol. meso-Tartaric acid:NAD+ oxidoreductase (EC 1.1.1.93), encoded by Alcaligenes_faecalis_ZD02__.RAST.CDS.593 and Alcaligenes_faecalis_ZD02__.RAST.CDS.593.

Subsystem: Glyoxylate and dicarboxylate metabolism